Amino acid metabolism > biosynthesis > serine family > non-photorespiratory serine > phosphoserine phosphatase
Selaginella moellendorffii, MapMan bin assignment (PLAZA 5.0)

Identifier: 4.1.4.1.3
Parent bin: Amino acid metabolism > biosynthesis > serine family > non-photorespiratory serine

Genes assigned to this bin (1):
- SMO137G0315
